Proline biosynthesis V (from arginine)

Organism: Trifolium pratense
Source: Plant Reactome R-TPR-1119318; GO: L-proline biosynthetic process (GO:0055129)

Inferred computationally, by protein orthology, from the curated rice pathway; names of forms and residue numbers follow that pathway's proteins.

Part of: Amino acid biosynthesis

Steps, following the curated links (steps without a link are placed after those that make their inputs):

1. ornithine aminotransferase
Reaction: L-Orn + 2OG → L-Glu5S + L-Glu
Compartment: cytosol
Catalysed by: Tp57577_TGAC_v2_gene13303, L-ornithine transaminase activity (EC 2.6.1.13)
Where:
  L-Orn = L-ornithinium(1+)
  2OG = 2-oxoglutarate(2-)
  L-Glu5S = L-glutamic 5-semialdehyde zwitterion
  L-Glu = L-glutamate(1-)
Follows, from another pathway: arginase (in Citrulline biosynthesis); glutamate-5-semialdehyde dehydrogenase (in Citrulline biosynthesis)
Followed by: step 2
Leads on, in another pathway, to: ornithine carbamoyltransferase (L-ornithine to L-citrulline) (in Citrulline biosynthesis)

2. ornithine carbamoyltransferase
Reaction: L-Cit + Pi → L-Orn + CAP
Compartment: cytosol
Catalysed by: Homologues of ornithine carbamoyltransferase (LOC_OS02G47590), ornithine carbamoyltransferase activity (EC 2.1.3.3)
Where:
  L-Cit = L-citrulline zwitterion
  CAP = carbamoyl phosphate(2-)
  Homologues of ornithine carbamoyltransferase (LOC_OS02G47590) = any of Tp57577_TGAC_v2_gene12496, LOC123886563
Follows, from another pathway: arginase (in Citrulline biosynthesis)
Followed by: step 1
Leads on, in another pathway, to: ornithine aminotransferase (L-glutamate-5-semialdehyde to L-ornithine) (in Citrulline biosynthesis)

3. pyrroline-5-carboxylate reductase
Reaction: 1PYR-5COOH + NAD(P)H + H+ → L-Pro + NAD(P)+
Compartment: cytosol
Catalysed by: Tp57577_TGAC_v2_gene9312, pyrroline-5-carboxylate reductase activity (EC 1.5.1.2)
Where:
  1PYR-5COOH = (S)-1-pyrroline-5-carboxylate
  NAD(P)H = any of NADH, NADPH
  L-Pro = L-proline zwitterion
  NAD(P)+ = any of NAD+, NADP+

Members (4): LOC123886563, Tp57577_TGAC_v2_gene12496, Tp57577_TGAC_v2_gene13303, Tp57577_TGAC_v2_gene9312